# Phvul.001G141000 targets

Organism: Phaseolus vulgaris
Source: PlantRegMap
Method: promoter scan with the factor's binding motif, no further support

Genes with the motif in their promoter (130):
Phvul.004G039700, Phvul.001G136300, Phvul.005G044400, Phvul.007G221000, Phvul.005G121800, Phvul.009G261400, Phvul.009G200100, Phvul.002G114500, Phvul.009G253500, Phvul.006G185400, Phvul.002G232900, Phvul.011G052500, Phvul.003G284300, Phvul.001G132600, Phvul.005G157700, Phvul.002G183900, Phvul.008G151800, Phvul.007G200900, Phvul.008G116800, Phvul.008G271400, Phvul.003G267100, Phvul.007G176400, Phvul.007G058500, Phvul.002G077100, Phvul.007G017200,
Phvul.001G119900, Phvul.004G058700, Phvul.011G181100, Phvul.011G191700, Phvul.002G019500, Phvul.001G132700, Phvul.007G114500, Phvul.002G326600, Phvul.001G070000, Phvul.002G315400, Phvul.007G128800, Phvul.006G086700, Phvul.010G111600, Phvul.002G054800, Phvul.006G022200, Phvul.007G244900, Phvul.007G215400, Phvul.003G095600, Phvul.004G041000, Phvul.004G165800, Phvul.008G228000, Phvul.010G118100, Phvul.011G015400, Phvul.004G127500, Phvul.011G064300,
Phvul.002G031200, Phvul.007G204200, Phvul.003G271500, Phvul.008G059500, Phvul.011G017000, Phvul.009G127300, Phvul.007G047600, Phvul.010G000500, Phvul.001G200100, Phvul.007G222800, Phvul.002G280400, Phvul.002G098600, Phvul.003G070600, Phvul.002G061700, Phvul.008G232200, Phvul.008G139600, Phvul.002G229200, Phvul.005G091900, Phvul.007G075400, Phvul.007G244700, Phvul.004G069100, Phvul.001G069300, Phvul.005G121200, Phvul.011G036400, Phvul.009G102900,
Phvul.003G215900, Phvul.010G048900, Phvul.008G253400, Phvul.007G232900, Phvul.001G065400, Phvul.003G093400, Phvul.008G277000, Phvul.003G249400, Phvul.011G124400, Phvul.003G209200, Phvul.005G156000, Phvul.002G063700, Phvul.006G000500, Phvul.003G020000, Phvul.010G069400, Phvul.011G214000, Phvul.004G098000, Phvul.008G115000, Phvul.010G145700, Phvul.002G328400, Phvul.006G068500, Phvul.003G283300, Phvul.011G002700, Phvul.004G102400, Phvul.003G158100,
Phvul.003G135200, Phvul.008G143200, Phvul.011G190500, Phvul.010G089800, Phvul.010G071600, Phvul.008G012000, Phvul.011G141600, Phvul.009G233500, Phvul.002G218800, Phvul.010G117900, Phvul.001G257500, Phvul.003G041300, Phvul.011G137100, Phvul.008G019500, Phvul.002G036600, Phvul.008G076800, Phvul.006G097900, Phvul.002G165800, Phvul.011G008400, Phvul.009G132200, Phvul.004G171100, Phvul.001G202300, Phvul.002G273600, Phvul.010G076000, Phvul.004G089400,
Phvul.003G195700, Phvul.002G013400, Phvul.001G070900, Phvul.002G027500, Phvul.009G161200
